Organism: Physcomitrium patens
Source: MapMan bin assignment (MapMan store resource 542)

Genes assigned to this bin (2):
- pp3c20_16750v3.1
- pp3c24_16220v3.1

MapMan bin: Cytoskeleton organisation > microtubular network > microtubule Tubulin heterodimer formation > gamma-Tubulin Ring Complex (gamma-TuRC) > component GCP3
Identifier: 20.1.2.1.3
Parent bin: Cytoskeleton organisation > microtubular network > microtubule Tubulin heterodimer formation > gamma-Tubulin Ring Complex (gamma-TuRC)
